Clusters of the STRING functional association network
Organism: Cajanus cajan

Uncharacterized: KK1_031963, KK1_000941, KK1_022873, KK1_024012, KK1_021102, KK1_049397
Mixed, incl. Chromo-like domain superfamily: KK1_037100, KK1_000962, KK1_005092, KK1_006579, KK1_020369
Mixed, incl. Maturase MatK, and CemA family: KK1_047629, KK1_047263, KK1_042092, KK1_042091, KK1_042093, KK1_004350, KK1_016396, KK1_009600, KK1_004879, KK1_049198
Mostly uncharacterized, incl. Methylated histone binding: KK1_039829, KK1_029371, KK1_024824, KK1_015067, KK1_015223, KK1_022430
Uncharacterized: KK1_036062, KK1_001701, KK1_013847, KK1_011925, KK1_004643
Mixed, incl. Ribosomal L32p protein family, and Maturase MatK: KK1_047263, KK1_042093, KK1_004350, KK1_016396, KK1_049198
Mixed, incl. Aspartic peptidase, active site: KK1_045838, KK1_041543, KK1_003512, KK1_016502, KK1_006783
Reverse transcriptase, RNase H-like domain, and Reverse transcriptase/retrotransposon-derived protein, RNase H-like domain: KK1_049282, KK1_048675, KK1_048445, KK1_028984, KK1_048211, KK1_047670, KK1_047561, KK1_046825, KK1_045825, KK1_044728, KK1_044672, KK1_044091, KK1_043770, KK1_043741, KK1_042058, KK1_040919, KK1_039145, KK1_037701, KK1_036580, KK1_036176, KK1_035710, KK1_035297, KK1_034458, KK1_033391, KK1_031043, KK1_029484, KK1_028570, KK1_024854, KK1_024304, KK1_024307, KK1_000795, KK1_001247, KK1_001848, KK1_002773, KK1_003414, KK1_015505, KK1_015633, KK1_023368, KK1_023391, KK1_016666, KK1_017999, KK1_018829, KK1_018855, KK1_018873, KK1_012590, KK1_012795, KK1_013634, KK1_021610, KK1_009817, KK1_020045, KK1_049683, KK1_049809, KK1_050575, KK1_048510, KK1_047574, KK1_050443, KK1_048265, KK1_050451, KK1_049599
Reverse transcriptase, RNase H-like domain, and Reverse transcriptase/retrotransposon-derived protein, RNase H-like domain: KK1_049282, KK1_048675, KK1_048445, KK1_028984, KK1_048211, KK1_047670, KK1_047561, KK1_046825, KK1_044728, KK1_044672, KK1_044091, KK1_043770, KK1_043741, KK1_040919, KK1_039145, KK1_037701, KK1_036580, KK1_035710, KK1_035297, KK1_033391, KK1_031043, KK1_029484, KK1_028570, KK1_024854, KK1_024304, KK1_024307, KK1_000795, KK1_001247, KK1_001848, KK1_015505, KK1_023368, KK1_023391, KK1_016666, KK1_018829, KK1_012590, KK1_009817, KK1_020045, KK1_050575, KK1_048510, KK1_047574, KK1_050443, KK1_048265, KK1_050451, KK1_049599
Reverse transcriptase, RNase H-like domain, and Reverse transcriptase/retrotransposon-derived protein, RNase H-like domain: KK1_049282, KK1_048675, KK1_048445, KK1_028984, KK1_047561, KK1_044728, KK1_044672, KK1_043770, KK1_043741, KK1_040919, KK1_039145, KK1_037701, KK1_036580, KK1_035710, KK1_031043, KK1_028570, KK1_024304, KK1_024307, KK1_000795, KK1_001848, KK1_015505, KK1_023368, KK1_023391, KK1_009817, KK1_020045, KK1_050575, KK1_048510, KK1_047574, KK1_050443, KK1_048265, KK1_050451, KK1_049599
Reverse transcriptase, RNase H-like domain, and Reverse transcriptase/retrotransposon-derived protein, RNase H-like domain: KK1_048675, KK1_048445, KK1_028984, KK1_047561, KK1_044728, KK1_044672, KK1_043770, KK1_043741, KK1_039145, KK1_037701, KK1_036580, KK1_031043, KK1_028570, KK1_024304, KK1_024307, KK1_000795, KK1_015505, KK1_023368, KK1_023391, KK1_009817, KK1_020045, KK1_048510, KK1_048265, KK1_050451, KK1_049599
Mixed, incl. Reverse transcriptase, RNase H-like domain: KK1_048675, KK1_048445, KK1_028984, KK1_044728, KK1_043770, KK1_043741, KK1_028570, KK1_024304, KK1_024307, KK1_000795, KK1_023368, KK1_020045, KK1_049599
Uncharacterized: KK1_043770, KK1_028570, KK1_024307, KK1_020045, KK1_049599
Reverse transcriptase, RNase H-like domain: KK1_048445, KK1_028984, KK1_044728, KK1_043741, KK1_024304, KK1_023368
Reverse transcriptase, RNase H-like domain, and Reverse transcriptase/retrotransposon-derived protein, RNase H-like domain: KK1_047561, KK1_044672, KK1_039145, KK1_037701, KK1_036580, KK1_031043, KK1_015505, KK1_023391, KK1_009817, KK1_048510, KK1_048265, KK1_050451
Uncharacterized: KK1_044672, KK1_031043, KK1_015505, KK1_023391, KK1_009817
Reverse transcriptase, RNase H-like domain: KK1_047561, KK1_036580, KK1_048510, KK1_048265, KK1_050451
Uncharacterized: KK1_049282, KK1_040919, KK1_035710, KK1_001848, KK1_047574, KK1_050443
Reverse transcriptase, RNase H-like domain, and Reverse transcriptase/retrotransposon-derived protein, RNase H-like domain: KK1_048211, KK1_047670, KK1_046825, KK1_044091, KK1_035297, KK1_033391, KK1_029484, KK1_024854, KK1_001247, KK1_016666, KK1_018829, KK1_012590
Mixed, incl. Reverse transcriptase, RNase H-like domain: KK1_047670, KK1_046825, KK1_035297, KK1_024854, KK1_001247, KK1_018829
Mixed, incl. Reverse transcriptase, RNase H-like domain: KK1_048211, KK1_044091, KK1_033391, KK1_029484, KK1_016666, KK1_012590
Reverse transcriptase, RNase H-like domain, and Reverse transcriptase/retrotransposon-derived protein, RNase H-like domain: KK1_045825, KK1_042058, KK1_036176, KK1_034458, KK1_002773, KK1_003414, KK1_015633, KK1_017999, KK1_018855, KK1_018873, KK1_012795, KK1_013634, KK1_021610, KK1_049683, KK1_049809
Uncharacterized: KK1_034458, KK1_015633, KK1_018855, KK1_012795, KK1_049683
Uncharacterized: KK1_036176, KK1_002773, KK1_017999, KK1_018873, KK1_021610, KK1_049809
Reverse transcriptase, RNase H-like domain, and Integrase zinc-binding domain: KK1_048610, KK1_048518, KK1_043828, KK1_043389, KK1_041455, KK1_041120, KK1_040661, KK1_034451, KK1_031454, KK1_017943, KK1_008916, KK1_006393, KK1_020644, KK1_021108, KK1_049193
Reverse transcriptase, RNase H-like domain: KK1_048610, KK1_043389, KK1_040661, KK1_034451, KK1_031454, KK1_017943, KK1_008916, KK1_006393, KK1_020644, KK1_021108
Reverse transcriptase, RNase H-like domain: KK1_048610, KK1_043389, KK1_034451, KK1_008916, KK1_020644
Reverse transcriptase, RNase H-like domain: KK1_048518, KK1_043828, KK1_041455, KK1_041120, KK1_049193
Uncharacterized: KK1_040780, KK1_030388, KK1_015551, KK1_012458, KK1_022636
Reverse transcriptase, RNase H-like domain: KK1_036409, KK1_030590, KK1_030504, KK1_025324, KK1_015240, KK1_015430, KK1_015912, KK1_004890, KK1_008140, KK1_048826
Reverse transcriptase, RNase H-like domain: KK1_030590, KK1_025324, KK1_015430, KK1_015912, KK1_008140
Reverse transcriptase, RNase H-like domain: KK1_045737, KK1_041951, KK1_019643, KK1_010517, KK1_010977
Reverse transcriptase, RNase H-like domain: KK1_047542, KK1_000851, KK1_032993, KK1_014572, KK1_020828
Reverse transcriptase, RNase H-like domain: KK1_044393, KK1_033612, KK1_029225, KK1_002587, KK1_048457
Integrase core domain, and Reverse transcriptase, RNase H-like domain: KK1_039269, KK1_039001, KK1_034997, KK1_009360, KK1_049674
Reverse transcriptase, RNase H-like domain: KK1_048317, KK1_036555, KK1_033615, KK1_014814, KK1_021340
Photorespiration, and Ribulose bisphosphate carboxylase, large subunit, C-terminal domain superfamily: RbcL, KK1_042094, KK1_034753, KK1_002152, KK1_003739, KK1_014904, KK1_022881, KK1_017371, KK1_018788, KK1_050660
Reverse transcriptase, RNase H-like domain: KK1_042997, KK1_042584, KK1_049473, KK1_049329, KK1_048909
Photorespiration, and Ribulose-bisphosphate carboxylase activity: KK1_042094, KK1_034753, KK1_003739, KK1_014904, KK1_022881
Mixed, incl. Reverse transcriptase, RNase H-like domain: KK1_046787, KK1_040266, KK1_036358, KK1_001105, KK1_024074, KK1_004804, KK1_004814
